L-phenylalanine biosynthesis in Mycobacterium intracellulare ATCC 13950

Class: Amino-acid biosynthesis. Proteins placed by automatic annotation (unreviewed entries).

Sub-pathway: phenylpyruvate from prephenate
Step 1 of 1: prephenate dehydratase (EC 4.2.1.51). Genes: pheA (OCU_01990, H8IJP0)
  prephenate + H(+) = 3-phenylpyruvate + CO2 + H2O [RHEA:21648]
